Organism: Oropetium thomaeum
Source: OthomaeumCyc enzyme list, placed on PMN pathways by enzyme name (computationally predicted pathway/genome database)

Steps:
1. H2O + D-myo-inositol (1,4,5)-trisphosphate => D-myo-inositol (1,4)-bisphosphate + phosphate (EC 3.1.3.56)
   enzyme: Ins(1,4,5)P3 5-phosphatase, encoded by Oropetium_20150105_24272, Oropetium_20150105_03671, Oropetium_20150105_14740, Oropetium_20150105_03672, Oropetium_20150105_27585, Oropetium_20150105_22340
2. D-myo-inositol (1,4)-bisphosphate + H2O => phosphate + 1D-myo-inositol 4-monophosphate (EC 3.1.3.57)
   enzyme: inositol 1,4-bisphosphate 1-phosphatase, encoded by Oropetium_20150105_16498
3. 1D-myo-inositol 4-monophosphate + H2O => myo-inositol + phosphate (EC 3.1.3.25)
   no enzyme is linked to this step in the database

Genes (7): Oropetium_20150105_24272, Oropetium_20150105_03671, Oropetium_20150105_14740, Oropetium_20150105_03672, Oropetium_20150105_27585, Oropetium_20150105_22340, Oropetium_20150105_16498

The pathway described above is: D-myo-inositol (1,4,5)-trisphosphate degradation

Identifier: PWY-6363
Pathway class: Cyclitol Degradation
Linked pathways: myo-inositol -> 3-phosphoinositide biosynthesis -> D-myo-inositol (1,4,5)-trisphosphate biosynthesis; D-myo-inositol (1,4,5)-trisphosphate -> D-myo-inositol (1,4,5)-trisphosphate biosynthesis
Evidence in the reference record: computational

Summary (from the reference record of this pathway):
Summary from MetaCyc: D-myo-inositol (1,4,5)-trisphosphate is a secondary messenger molecule used in signal transduction and lipid signaling in eukaryotic cells. It mediates the biological response of a large number of hormones and neurotransmitters in target cells by regulating calcium release from intracellular stores. D-myo-inositol (1,4,5)-trisphosphate is synthesized by hydrolysis of phosphatidylinositol 4,5-bisphosphate (PIP2), a phospholipid that is located in the plasma membrane, by the action of phospholipase C, as described in D-myo-inositol (1,4,5)-trisphosphate biosynthesis. Once formed, the levels of D-myo-inositol (1,4,5)-trisphosphate are tightly regulated by two mechanisms. In the first mechanism, which is described in this pathway, the compound is dephosphorylated in three successive steps, via D-myo-inositol (1,4)-bisphosphate and 1D-myo-inositol 4-monophosphate [PMID 6285891, 6095097], providing myo-inositol that can be recycled to the plasma membrane as posphatidylinositol. In the second mechanism, D-myo-inositol (1,4,5)-trisphosphate is phosphorylated further to generate additional phosphoinositol compounds, many of which play key roles in various cellular processes (see D-myo-inositol (1,3,4)-trisphosphate biosynthesis).
